Phosphatidylglycerol biosynthesis in Paraburkholderia phytofirmans OLGA172

Class: Phospholipid metabolism. Proteins placed by automatic annotation (unreviewed entries).

Sub-pathway: phosphatidylglycerol from CDP-diacylglycerol
Step 2 of 2: phosphatidylglycerophosphatase (EC 3.1.3.27). Genes: AYM40_17710 (A0A160FQH4)
  a 1,2-diacyl-sn-glycero-3-phospho-(1'-sn-glycero-3'-phosphate) + H2O = a 1,2-diacyl-sn-glycero-3-phospho-(1'-sn-glycerol) + phosphate [RHEA:33751]
